# Lysine biosynthesis - Cucurbita maxima (winter squash)
KEGG pathway cmax00300
Organism: Cucurbita maxima (winter squash) (Eukaryotes > Plants > Eudicots > Cucumber family)
Genes are placed on KEGG's reference pathway by orthology. The organism may not use every step.
Class: Metabolism > Amino acid metabolism

## Lysine biosynthesis, DAP aminotransferase pathway, aspartate => lysine (module M00527, complete in this genome)
Step 1: L-Aspartate => 4-Phospho-L-aspartate. ATP + L-Aspartate <=> ADP + 4-Phospho-L-aspartate (R00480, EC 2.7.2.4). Catalysed by aspartate kinase: 111488972, 111487804; bifunctional aspartokinase / homoserine dehydrogenase 1: 111472020.
Step 2: 4-Phospho-L-aspartate => L-Aspartate 4-semialdehyde. L-Aspartate 4-semialdehyde + Orthophosphate + NADP+ <=> 4-Phospho-L-aspartate + NADPH + H+ (R02291, EC 1.2.1.11). Catalysed by aspartate-semialdehyde dehydrogenase: 111487985, 111491326.
Step 3: L-Aspartate 4-semialdehyde => (2S,4S)-4-Hydroxy-2,3,4,5-tetrahydrodipicolinate. L-Aspartate 4-semialdehyde + Pyruvate <=> (2S,4S)-4-Hydroxy-2,3,4,5-tetrahydrodipicolinate + H2O (R10147, EC 4.3.3.7). Catalysed by 4-hydroxy-tetrahydrodipicolinate synthase: 111475094, 111475099, 111472744, 111479730.
Step 4: (2S,4S)-4-Hydroxy-2,3,4,5-tetrahydrodipicolinate => 2,3,4,5-Tetrahydrodipicolinate. 2,3,4,5-Tetrahydrodipicolinate + NAD+ + H2O <=> (2S,4S)-4-Hydroxy-2,3,4,5-tetrahydrodipicolinate + NADH + H+ (R04198, EC 1.17.1.8). Catalysed by 4-hydroxy-tetrahydrodipicolinate reductase: 111471441. Alternatively: 2,3,4,5-Tetrahydrodipicolinate + NADP+ + H2O <=> (2S,4S)-4-Hydroxy-2,3,4,5-tetrahydrodipicolinate + NADPH + H+ (R04199, EC 1.17.1.8). Catalysed by 4-hydroxy-tetrahydrodipicolinate reductase: 111471441.
Step 5: 2,3,4,5-Tetrahydrodipicolinate <=> LL-2,6-Diaminoheptanedioate. LL-2,6-Diaminoheptanedioate + 2-Oxoglutarate <=> 2,3,4,5-Tetrahydrodipicolinate + L-Glutamate + H2O (R07613, EC 2.6.1.83). Catalysed by LL-diaminopimelate aminotransferase: 111489291, 111484216, 111482976.
Step 6: LL-2,6-Diaminoheptanedioate <=> meso-2,6-Diaminoheptanedioate (R02735, EC 5.1.1.7). Catalysed by diaminopimelate epimerase: 111471255, 111477617.
Step 7: meso-2,6-Diaminoheptanedioate => L-Lysine. meso-2,6-Diaminoheptanedioate <=> L-Lysine + CO2 (R00451, EC 4.1.1.20). Catalysed by diaminopimelate decarboxylase: 111484230.

## Further reactions
* L-Homoserine <=> L-Aspartate 4-semialdehyde. L-Homoserine + NAD+ <=> L-Aspartate 4-semialdehyde + NADH + H+ (R01773, EC 1.1.1.3). Catalysed by bifunctional aspartokinase / homoserine dehydrogenase 1: 111472020.
* L-Homoserine <=> L-Aspartate 4-semialdehyde. L-Homoserine + NADP+ <=> L-Aspartate 4-semialdehyde + NADPH + H+ (R01775, EC 1.1.1.3). Catalysed by bifunctional aspartokinase / homoserine dehydrogenase 1: 111472020.

## Compounds on the reference map, across all species
Acetyl-CoA; 2-Oxoglutarate; L-Lysine; L-Aspartate; L-Homoserine; 2-Oxoadipate; L-Aspartate 4-semialdehyde; N6-(L-1,3-Dicarboxypropyl)-L-lysine; LL-2,6-Diaminoheptanedioate; meso-2,6-Diaminoheptanedioate; L-2-Aminoadipate; (R)-2-Hydroxybutane-1,2,4-tricarboxylate; 4-Phospho-L-aspartate; L-2-Amino-6-oxoheptanedioate; 2,3,4,5-Tetrahydrodipicolinate; (Z)-But-1-ene-1,2,4-tricarboxylate; L-2-Aminoadipate 6-semialdehyde; N6-Acetyl-LL-2,6-diaminoheptanedioate; N-Succinyl-LL-2,6-diaminoheptanedioate; N-Succinyl-2-L-amino-6-oxoheptanedioate; UDP-N-acetylmuramoyl-L-alanyl-gamma-D-glutamyl-meso-2,6-diaminopimelate; UDP-N-acetylmuramoyl-L-alanyl-D-glutamyl-6-carboxy-L-lysyl-D-alanyl-D-alanine; alpha-Aminoadipoyl-S-acyl enzyme; N-Acetyl-L-2-amino-6-oxopimelate; L-2-Aminoadipate adenylate; Homoisocitrate; L-Pyrrolysine; LysW-gamma-L-alpha-aminoadipate; LysW-gamma-L-alpha-aminoadipyl 6-phosphate; LysW-gamma-L-alpha-aminoadipate 6-semialdehyde; LysW-gamma-L-lysine; (2S,4S)-4-Hydroxy-2,3,4,5-tetrahydrodipicolinate; (2R,3R)-3-Methylornithine; (2R,3R)-3-Methylornithinyl-N6-lysine; (2R,3R)-3-Methylglutamyl-5-semialdehyde-N6-lysine

## Modules complete in this genome
* Lysine biosynthesis, DAP aminotransferase pathway, aspartate => lysine (M00527)

## Related pathways
* Glycolysis / Gluconeogenesis; Citrate cycle (TCA cycle); Alanine, aspartate and glutamate metabolism; Glycine, serine and threonine metabolism; Lysine degradation; Pyruvate metabolism; Tropane, piperidine and pyridine alkaloid biosynthesis
